A KEGG organism pathway
Organism: Exaiptasia diaphana (Aiptasia) (Eukaryotes > Animals > other Eumetazoa > Cnidarians)
Genes are placed on KEGG's reference pathway by orthology. The organism may not use every step.
Only part of this genome's gene assignments is listed here.

Reactions:
* (Glc)3 (GlcNAc)2 (Man)9 (PP-Dol)1 + Protein asparagine => Dolichyl diphosphate + (Glc)3 (GlcNAc)2 (Man)9 (Asn)1. Protein asparagine + G00008 <=> Dolichyl diphosphate + G00009 (R05976, EC 2.4.99.18). Catalysed by dolichyl-diphosphooligosaccharide---protein glycosyltransferase: 110244197, 110250789; dolichyl-diphosphooligosaccharide---protein glycosyltransferase subunit 1 (ribophorin I): 110254998; dolichyl-diphosphooligosaccharide---protein glycosyltransferase subunit 2 (ribophorin II): 110236153; dolichyl-diphosphooligosaccharide---protein glycosyltransferase subunit DAD1/OST2: 110240141; dolichyl-diphosphooligosaccharide---protein glycosyltransferase subunit DDOST/WBP1: 110239057; dolichyl-diphosphooligosaccharide---protein glycosyltransferase subunit MAGT1/TUSC3: 110236832; oligosaccharyltransferase complex subunit OSTC: 110232019; transmembrane protein 258: 110241211; dolichyl-diphosphooligosaccharide--protein glycosyltransferase subunit KCP2: 110243150.
* (GlcNAc)2 (Man)9 (Asn)1 => (GlcNAc)2 (Man)8 (Asn)1. H2O + G00011 <=> D-Mannose + G10694 (R06722, EC 3.2.1.209). Catalysed by endoplasmic reticulum Man9GlcNAc2 1,2-alpha-mannosidase: 110237771.
* (GlcNAc)2 (Man)8 (Asn)1 => (GlcNAc)2 (Man)5 (Asn)1. G10694 + 3 H2O <=> G00012 + 3 D-Mannose (R12479, EC 3.2.1.113). Catalysed by mannosyl-oligosaccharide alpha-1,2-mannosidase: 110242380.
* (GlcNAc)2 (Man)5 (Asn)1 => (GlcNAc)3 (Man)5 (Asn)1. UDP-N-acetyl-D-glucosamine + G00012 <=> UDP + G00013 (R05983, EC 2.4.1.101). Catalysed by alpha-1,3-mannosyl-glycoprotein beta-1,2-N-acetylglucosaminyltransferase: 110232315, 110252394.
* (GlcNAc)3 (Man)5 (Asn)1 => (GlcNAc)3 (Man)3 (Asn)1. G00013 + 2 H2O <=> G00014 + 2 alpha-D-Mannose (R05984, EC 3.2.1.114). Catalysed by alpha-mannosidase II: 110234138.
* (GlcNAc)3 (Man)3 (Asn)1 => (GlcNAc)4 (Man)3 (Asn)1. UDP-N-acetyl-D-glucosamine + G00014 <=> UDP + G00015 (R05985, EC 2.4.1.143). Catalysed by alpha-1,6-mannosyl-glycoprotein beta-1,2-N-acetylglucosaminyltransferase: 110231656, 110238000.
* (GlcNAc)4 (Man)3 (Asn)1 => Core fucose. GDP-L-fucose + G00015 <=> GDP + Core fucose (R05988, EC 2.4.1.68). Catalysed by glycoprotein 6-alpha-L-fucosyltransferase: 110241153.
* (GlcNAc)4 (Man)3 (Asn)1 => (GlcNAc)4 (Man)3 (Xyl)1 (Asn)1. UDP-D-xylose + G00015 <=> UDP + G00179 (R06016, EC 2.4.2.38). Catalysed by glycoprotein 2-beta-D-xylosyltransferase: 110252249.
* (GlcNAc)4 (Man)3 (Xyl)1 (Asn)1 => (GlcNAc)4 (LFuc)1 (Man)3 (Xyl)1 (Asn)1. GDP-L-fucose + G00179 <=> GDP + G13056 (R09318, EC 2.4.1.214). Catalysed by glycoprotein 3-alpha-L-fucosyltransferase: 110238636, 110248499.
* (GlcNAc)3 (Man)3 (Asn)1 => (GlcNAc)3 (LFuc)1 (Man)3 (Asn)1. GDP-L-fucose + G00014 <=> GDP + G10770 (R09319, EC 2.4.1.68). Catalysed by glycoprotein 6-alpha-L-fucosyltransferase: 110241153.
* (Gal)1 (GlcNAc)3 (LFuc)1 (Man)3 (Asn)1 => (Gal)1 (GlcNAc)2 (LFuc)1 (Man)3 (Asn)1. G13057 + H2O <=> N-Acetyl-D-glucosamine + G13058 (R09323, EC 3.2.1.52). Catalysed by hexosaminidase: 110251052, 110251083.
* (GlcNAc)3 (LFuc)1 (Man)3 (Asn)1 => (GlcNAc)3 (LFuc)2 (Man)3. GDP-L-fucose + G10770 <=> GDP + G05477 (R11318, EC 2.4.1.214). Catalysed by glycoprotein 3-alpha-L-fucosyltransferase: 110238636, 110248499.
* UDP-N-acetyl-D-glucosamine + N-Acetyl-D-glucosaminyldiphosphodolichol <=> UDP + N,N'-Chitobiosyldiphosphodolichol (R05970, EC 2.4.1.141). Catalysed by beta-1,4-N-acetylglucosaminyltransferase: 110240096; beta-1,4-N-acetylglucosaminyltransferase: 110245022.
* GDP-D-mannose + N,N'-Chitobiosyldiphosphodolichol <=> GDP + G00003 (R05972, EC 2.4.1.142). Catalysed by beta-1,4-mannosyltransferase: 110240934.
* GDP-D-mannose + G00003 <=> GDP + G00004 (R05973, EC 2.4.1.132). Catalysed by alpha-1,3/alpha-1,6-mannosyltransferase: 110235219.
* UDP-N-acetyl-D-glucosamine + G00015 <=> UDP + G00020 (R05987, EC 2.4.1.145). Catalysed by alpha-1,3-mannosylglycoprotein beta-1,4-N-acetylglucosaminyltransferase A/B: 110247667.
* G00005 + GDP-D-mannose <=> G10526 + GDP (R06127, EC 2.4.1.131). Catalysed by alpha-1,2-mannosyltransferase: 110240571, 110240572.
* G10526 + GDP-D-mannose <=> G00006 + GDP (R06128, EC 2.4.1.131). Catalysed by alpha-1,2-mannosyltransferase: 110240571, 110240572.
* GDP-D-mannose + G00004 <=> GDP + G00005 (R06238, EC 2.4.1.257). Catalysed by alpha-1,3/alpha-1,6-mannosyltransferase: 110235219.
* Dolichyl phosphate D-mannose + G00006 <=> Dolichyl phosphate + G10595 (R06258, EC 2.4.1.258). Catalysed by alpha-1,3-mannosyltransferase: 110251455.
* Dolichyl phosphate D-mannose + G10596 <=> Dolichyl phosphate + G10597 (R06260, EC 2.4.1.260). Catalysed by alpha-1,6-mannosyltransferase: 110245274.
* Dolichyl phosphate D-mannose + G10597 <=> Dolichyl phosphate + G00007 (R06261, EC 2.4.1.261). Catalysed by alpha-1,2-mannosyltransferase: 110243198.

Interactions and regulation (reference wiring, genes placed by orthology):
* Key: -> activation, -| inhibition, => induced expression, =| repressed expression, --- binding, -+- dissociation, ..> indirect effect, -/- lost interaction, ... state change.
* 110237771 [MAN1B] is linked to 110242380 [MAN1A_C] (relation type not given)
* 110242380 [MAN1A_C] is linked to 110232315 [MGAT1]/110252394 [MGAT1] (relation type not given)
* 110232315 [MGAT1]/110252394 [MGAT1] is linked to 110234138 [MAN2] (relation type not given)
* 110234138 [MAN2] is linked to 110231656 [MGAT2]/110238000 [MGAT2] (relation type not given)
* 110231656 [MGAT2]/110238000 [MGAT2] is linked to 110252249 [XYLT] (relation type not given)
* 110252249 [XYLT] is linked to 110238636 [glycoprotein 3-alpha-L-fucosyltransferase]/110248499 [glycoprotein 3-alpha-L-fucosyltransferase] (relation type not given)
* 110238636 [glycoprotein 3-alpha-L-fucosyltransferase]/110248499 [glycoprotein 3-alpha-L-fucosyltransferase] is linked to 110236420 [HEXA_B] group (110236420 [HEXA_B], 110237708 [HEXA_B], 110239366 [HEXA_B], 110250538 [HEXA_B], 110250541 [HEXA_B], 110250559 [HEXA_B]) (relation type not given)

Other genes on the map:
* 110236390: uncharacterized protein LOC110236390 isoform X1 [K09657; EC 2.4.1.244]
* 110236544: uncharacterized protein LOC110236544 [K09657; EC 2.4.1.244]
* 110241297: N-acetyl-beta-glucosaminyl-glycoprotein 4-beta-N-acetylgalactosaminyltransferase 1 [K09657; EC 2.4.1.244]
* 110246555: beta-1,4-N-acetylgalactosaminyltransferase 3 [K09657; EC 2.4.1.244]
* 110236420: beta-hexosaminidase subunit beta-like [K12373; EC 3.2.1.52]
* 110237708: uncharacterized protein LOC110237708 isoform X1 [K12373; EC 3.2.1.52]
* 110239366: uncharacterized protein LOC110239366 [K12373; EC 3.2.1.52]
* 110250538: uncharacterized protein LOC110250538 [K12373; EC 3.2.1.52]
* 110250541: uncharacterized protein LOC110250541 [K12373; EC 3.2.1.52]
* 110250559: uncharacterized protein LOC110250559 [K12373; EC 3.2.1.52]
* 110232308: alpha-1,6-mannosyl-glycoprotein 4-beta-N-acetylglucosaminyltransferase [K13748; EC 2.4.1.201, 2.4.1.145]
* 110243200: alpha-1,3-mannosyl-glycoprotein 4-beta-N-acetylglucosaminyltransferase C [K13748; EC 2.4.1.201, 2.4.1.145]
* 110244311: uncharacterized protein LOC110244311 [K13748; EC 2.4.1.201, 2.4.1.145]

Name of this pathway: Various types of N-glycan biosynthesis - Exaiptasia diaphana (Aiptasia)
KEGG pathway epa00513
Class: Metabolism > Glycan biosynthesis and metabolism

Modules complete in this genome:
* N-glycosylation by oligosaccharyltransferase (M00072)
